L-methionine biosynthesis via de novo pathway in Pseudolysinimonas yzui

Class: Amino-acid biosynthesis. Proteins placed by automatic annotation (unreviewed entries).

Sub-pathway: L-homoserine from L-aspartate
Step 1 of 3: aspartate kinase (EC 2.7.2.4). Genes: GCM10011600_14140 (A0A8J3GQB9)
  L-aspartate + ATP = 4-phospho-L-aspartate + ADP [RHEA:23776]
Step 2 of 3: aspartate-semialdehyde dehydrogenase (EC 1.2.1.11). Genes: asd (GCM10011600_14160, A0A8J3GQ20)
  L-aspartate 4-semialdehyde + phosphate + NADP(+) = 4-phospho-L-aspartate + NADPH + H(+) [RHEA:24284]
Step 3 of 3: homoserine dehydrogenase (EC 1.1.1.3). Genes: thrA (GCM10011600_04620, A0A8J3GNH1)
  L-homoserine + NAD(+) = L-aspartate 4-semialdehyde + NADH + H(+) [RHEA:15757]
  L-homoserine + NADP(+) = L-aspartate 4-semialdehyde + NADPH + H(+) [RHEA:15761]

Sub-pathway: O-acetyl-L-homoserine from L-homoserine
Step 1 of 1: homoserine O-acetyltransferase (EC 2.3.1.31). Genes: metX (GCM10011600_04310, A0A8J3GNC2)
  L-homoserine + acetyl-CoA = O-acetyl-L-homoserine + CoA [RHEA:13701]
